Pathway: Glycine, serine and threonine metabolism - Zoogloeaceae bacteirum Par-f-2
KEGG pathway zpa00260
Organism: Zoogloeaceae bacteirum Par-f-2 (Prokaryotes > Bacteria > Betaproteobacteria > unclassified Zoogloeaceae)
Derived from the reference map by orthology, which does not show that the pathway is active here.
Class: Metabolism > Amino acid metabolism

Serine is derived from 3-phospho-D-glycerate, an intermediate of glycolysis, and glycine is derived from serine. Threonine is an essential amino acid, which animals cannot synthesize. In bacteria and plants, threonine is derived from aspartate.

## Threonine biosynthesis, aspartate => homoserine => threonine (module M00018, complete in this genome)
Step 1: L-Aspartate => 4-Phospho-L-aspartate. ATP + L-Aspartate <=> ADP + 4-Phospho-L-aspartate (R00480, EC 2.7.2.4). Catalysed by aspartate kinase: C3497_08605.
Step 2: 4-Phospho-L-aspartate => L-Aspartate 4-semialdehyde. L-Aspartate 4-semialdehyde + Orthophosphate + NADP+ <=> 4-Phospho-L-aspartate + NADPH + H+ (R02291, EC 1.2.1.11). Catalysed by aspartate-semialdehyde dehydrogenase: asd (C3497_04065).
Step 3: L-Aspartate 4-semialdehyde <=> L-Homoserine. L-Homoserine + NAD+ <=> L-Aspartate 4-semialdehyde + NADH + H+ (R01773, EC 1.1.1.3). Catalysed by homoserine dehydrogenase: C3497_04945. Alternatively: L-Homoserine + NADP+ <=> L-Aspartate 4-semialdehyde + NADPH + H+ (R01775, EC 1.1.1.3). Catalysed by homoserine dehydrogenase: C3497_04945.
Step 4: L-Homoserine => O-Phospho-L-homoserine. ATP + L-Homoserine <=> ADP + O-Phospho-L-homoserine (R01771, EC 2.7.1.39). Catalysed by phosphoserine / homoserine phosphotransferase: C3497_14190; homoserine kinase type II: C3497_01415.
Step 5: O-Phospho-L-homoserine => L-Threonine. O-Phospho-L-homoserine + H2O <=> L-Threonine + Orthophosphate (R01466, EC 4.2.3.1). Catalysed by threonine synthase: C3497_04955.

## Glycine cleavage system (module M00621, complete in this genome)
Step 1: Glycine + Lipoylprotein <=> [Protein]-S8-aminomethyldihydrolipoyllysine + CO2 (R03425, EC 1.4.4.2). Catalysed by glycine cleavage system P protein (glycine dehydrogenase): gcvP (C3497_07630).
Step 2: [Protein]-S8-aminomethyldihydrolipoyllysine + Tetrahydrofolate <=> Dihydrolipoylprotein + 5,10-Methylenetetrahydrofolate + Ammonia (R04125, EC 2.1.2.10). Catalysed by glycine cleavage system T protein (aminomethyltransferase): gcvT (C3497_07620).
Step 3: Dihydrolipoylprotein => Lipoylprotein. Dihydrolipoylprotein + NAD+ <=> Lipoylprotein + NADH + H+ (R03815, EC 1.8.1.4). Catalysed by dihydrolipoyl dehydrogenase: lpdA (C3497_07050), lpdA (C3497_11680).
Step 4: From the substrate of step 2: Glycine + Tetrahydrofolate => Ammonia + 5,10-Methylenetetrahydrofolate. Glycine + Tetrahydrofolate + NAD+ <=> 5,10-Methylenetetrahydrofolate + Ammonia + CO2 + NADH + H+ (R01221, EC 1.4.1.27). Catalysed by glycine cleavage system P protein (glycine dehydrogenase): gcvP; dihydrolipoyl dehydrogenase: lpdA; glycine cleavage system T protein (aminomethyltransferase): gcvT; glycine cleavage system H protein: gcvH (C3497_07625).

## Serine biosynthesis, glycerate-3P => serine (module M00020, partly present)
Step 1: 3-Phospho-D-glycerate <=> 3-Phosphonooxypyruvate. Reaction R01513. No gene is listed for this step.
Step 2: 3-Phosphonooxypyruvate <=> O-Phospho-L-serine. O-Phospho-L-serine + 2-Oxoglutarate <=> 3-Phosphonooxypyruvate + L-Glutamate (R04173, EC 2.6.1.52). Catalysed by phosphoserine aminotransferase: C3497_09580.
Step 3: O-Phospho-L-serine => L-Serine. O-Phospho-L-serine + H2O <=> L-Serine + Orthophosphate (R00582, EC 3.1.3.3). Catalysed by phosphoserine phosphatase: serB (C3497_06400); phosphoserine / homoserine phosphotransferase: C3497_14190.

## Further reactions
Glycine <=> L-Serine. 5,10-Methylenetetrahydrofolate + Glycine + H2O <=> Tetrahydrofolate + L-Serine (R00945, EC 2.1.2.1). Catalysed by glycine hydroxymethyltransferase: glyA (C3497_03640).
L-Serine => Pyruvate. L-Serine <=> Pyruvate + Ammonia (R00220, EC 4.3.1.19). Catalysed by threonine dehydratase: C3497_04890, ilvA (C3497_13690).
L-Threonine => 2-Oxobutanoate. L-Threonine <=> 2-Oxobutanoate + Ammonia (R00996, EC 4.3.1.19). Catalysed by threonine dehydratase: C3497_04890, ilvA.
L-Serine => Phosphatidylserine. CDP-diacylglycerol + L-Serine <=> CMP + Phosphatidylserine (R01800, EC 2.7.8.8). Catalysed by CDP-diacylglycerol---serine O-phosphatidyltransferase: pssA (C3497_05680).
L-Serine => L-Tryptophan. L-Serine + Indoleglycerol phosphate <=> L-Tryptophan + D-Glyceraldehyde 3-phosphate + H2O (R02722, EC 4.2.1.20). Catalysed by tryptophan synthase alpha chain: C3497_04095; tryptophan synthase beta chain: trpB (C3497_04090); tryptophan synthase beta chain: C3497_02300.
2-Phospho-D-glycerate <=> 3-Phospho-D-glycerate (R01518, EC 5.4.2.11, 5.4.2.12). Catalysed by 2,3-bisphosphoglycerate-independent phosphoglycerate mutase: C3497_14595; 2,3-bisphosphoglycerate-dependent phosphoglycerate mutase: C3497_03645.

## Modules complete in this genome
Threonine biosynthesis, aspartate => homoserine => threonine (M00018)
Glycine cleavage system (M00621)
